TCA cycle in Methylacidimicrobium AP8

Genome GCF_903064525.1 (Verrucomicrobiota); 10 of 16 orthologous groups present.

- GltA, Citrate synthase (COG0372; EC 2.3.3.16): MTHMO_RS08540 (WP_202214398.1, 379 aa)
- AcnA, Aconitase A (COG1048; EC 4.2.1.3): MTHMO_RS05070 (WP_202213814.1, 949 aa)
- LeuB, Isocitrate dehydrogenase (COG0473; EC 1.1.1.42): MTHMO_RS02530 (WP_202213386.1, 481 aa), MTHMO_RS04340 (WP_202213690.1, 361 aa)
- SucA, 2-oxoglutarate dehydrogenase complex, dehydrogenase (E1) component (COG0567; EC 1.2.4.2): MTHMO_RS10055 (WP_202214652.1, 917 aa)
- SucD, Succinyl-CoA synthetase, alpha subunit (COG0074; EC 6.2.1.5): MTHMO_RS05165 (WP_202213832.1, 290 aa)
- SucC, Succinyl-CoA synthetase, beta subunit (COG0045; EC 6.2.1.5): MTHMO_RS05160 (WP_202213831.1, 396 aa)
- SdhA, Succinate dehydrogenase, flavoprotein subunit (COG1053; EC 1.3.5.1): MTHMO_RS01405 (WP_202213197.1, 638 aa)
- SdhB/FrdB, Succinate dehydrogenase, Fe-S protein subunit (COG0479; EC 1.3.5.1): MTHMO_RS01410 (WP_202213198.1, 258 aa)
- FumC, Fumarase hydratase, class II (COG0114; EC 4.2.1.2): MTHMO_RS03165 (WP_202213495.1, 476 aa)
- Mdh, Malate dehydrogenase (COG0039; EC 1.1.1.37): MTHMO_RS02225 (WP_202213338.1, 308 aa)
Not found in this genome: AcnB (COG1049), Icd (COG0538), IcdM (COG2838), TtdA (COG1951), FumA (COG1838), AllD (COG2055)
